One subsystem of EMBL GEMs Methylobacillus glycogenes JCM 2850, a genome-scale metabolic model of Methylobacillus glycogenes JCM 2850: 12 reactions and 5 genes.
The model file names no subsystems; reactions are grouped by the subsystem or pathway that their identifiers have in BiGG, VMH, KEGG or MetaCyc, so a group may be only a fragment of its pathway.

1. Murein D,D-carboxypeptidase (murein5p3p) (periplasm), EC 3.4.16.4
   H2O + Two linked disacharide pentapeptide and tripeptide murein units (uncrosslinked, middle of chain) -> D-Alanine + Two linked disacharide tetrapeptide and tripeptide murein units (uncrosslinked, middle of chain)  (periplasm)
   Genes: WP_051525332.1

2. Murein polymerizing transglycosylase
   2 Undecaprenyl-diphospho-N-acetylmuramoyl-(N-acetylglucosamine)-L-ala-D-glu-meso-2,6-diaminopimeloyl-D-ala-D-ala [cytosol] -> 2 H+ [cytosol] + 2 Undecaprenyl diphosphate [cytosol] + Two linked disacharide pentapeptide murein units (uncrosslinked, middle of chain) [periplasm]
   Genes: WP_036266099.1 or (WP_025870341.1 and WP_036266099.1)

3. Murein crosslinking transpeptidase 1A:(A2pm->D-ala) (periplasm)
   Two linked disacharide pentapeptide murein units (uncrosslinked, middle of chain) -> D-Alanine + Two disacharide linked murein units, pentapeptide crosslinked tetrapeptide (A2pm->D-ala) (middle of chain)  (periplasm)
   Genes: WP_025870255.1

4. Murein D,D-carboxypeptidase (murein5px4p) (periplasm), EC 3.4.16.4
   H2O + Two disacharide linked murein units, pentapeptide crosslinked tetrapeptide (A2pm->D-ala) (middle of chain) -> D-Alanine + Two disacharide linked murein units, tetrapeptide corsslinked tetrapeptide (A2pm->D-ala) (middle of chain)  (periplasm)
   Genes: WP_051525332.1

5. Murein L,D-carboxypeptidase (murein5px4p) (periplasm), EC 3.4.17.13
   H2O + Two disacharide linked murein units, pentapeptide crosslinked tetrapeptide (A2pm->D-ala) (middle of chain) -> D-Alanyl-D-alanine + Two disacharide linked murein units, tripeptide crosslinked tetrapeptide (A2pm->D-ala) (middle of chain)  (periplasm)

6. Murein crosslinking transpeptidase 1B:(A2pm->A2pm) (periplasm)
   Two linked disacharide pentapeptide murein units (uncrosslinked, middle of chain) -> D-Alanyl-D-alanine + Two disacharide linked murein units, pentapeptide corsslinked tripeptide (A2pm->A2pm) (middle of chain)  (periplasm)

7. Murein L,D-carboxypeptidase (murein5px3p) (periplasm), EC 3.4.17.13
   H2O + Two disacharide linked murein units, pentapeptide corsslinked tripeptide (A2pm->A2pm) (middle of chain) -> D-Alanyl-D-alanine + Two disacharide linked murein units, tripeptide crosslinked tripeptide (A2pm->A2pm) (middle of chain)  (periplasm)

8. Murein D,D-carboxypeptidase (murein5p5p) (periplasm), EC 3.4.16.4
   H2O + Two linked disacharide pentapeptide murein units (uncrosslinked, middle of chain) -> D-Alanine + Two linked disacharide pentapeptide and tetrapeptide murein units (uncrosslinked, middle of chain)  (periplasm)
   Genes: WP_051525332.1

9. Murein D,D-carboxypeptidase (murein5p4p) (periplasm), EC 3.4.16.4
   H2O + Two linked disacharide pentapeptide and tetrapeptide murein units (uncrosslinked, middle of chain) -> D-Alanine + Two linked disacharide tetrapeptide murein units (uncrosslinked, middle of chain)  (periplasm)
   Genes: WP_051525332.1

10. Murein polymerizing transglycosylase 2 (three linked units)
   Undecaprenyl-diphospho-N-acetylmuramoyl-(N-acetylglucosamine)-L-ala-D-glu-meso-2,6-diaminopimeloyl-D-ala-D-ala [cytosol] + Two linked disacharide pentapeptide murein units (uncrosslinked, middle of chain) [periplasm] -> H+ [cytosol] + Undecaprenyl diphosphate [cytosol] + Three linked disacharide pentapeptide murein units (uncrosslinked, middle of chain) [periplasm]
   Genes: WP_025870026.1 or WP_036266099.1 or (WP_025870341.1 and WP_036266099.1)

11. Murein crosslinking transpeptidase 1A:(A2pm->D-ala) (periplasm)
   Three linked disacharide pentapeptide murein units (uncrosslinked, middle of chain) -> 2 D-Alanine + Three disacharide linked murein units (pentapeptide crosslinked tetrapeptide (A2pm->D-ala) tetrapeptide corsslinked tetrapeptide (A2pm->D-ala)) (middle of chain)  (periplasm)
   Genes: WP_025870255.1

12. Murein D,D-carboxypeptidase (murein5px4px4p) (periplasm), EC 3.4.16.4
   H2O + Three disacharide linked murein units (pentapeptide crosslinked tetrapeptide (A2pm->D-ala) tetrapeptide corsslinked tetrapeptide (A2pm->D-ala)) (middle of chain) -> D-Alanine + Three disacharide linked murein units (tetrapeptide crosslinked tetrapeptide (A2pm->D-ala) & tetrapeptide corsslinked tetrapeptide (A2pm->D-ala)) (middle of chain)  (periplasm)
   Genes: WP_051525332.1

Genes: WP_025870255.1, WP_051525332.1, WP_036266099.1, WP_025870341.1, WP_025870026.1

Subsystem: Murein Biosynthesis